Fatty acid beta-oxidation in Phtheirospermum japonicum

Class: Lipid metabolism. Proteins placed by automatic annotation (unreviewed entries).

Member: enoyl-CoA hydratase (EC 4.2.1.17); 3-hydroxybutyryl-CoA epimerase (EC 5.1.2.3); Delta(3)-Delta(2)-enoyl-CoA isomerase (EC 5.3.3.8). Genes: PHJA_000207000 (A0A830B0T0), PHJA_001618400 (A0A830C532)
  a (3S)-3-hydroxyacyl-CoA = a (2E)-enoyl-CoA + H2O [RHEA:16105]
  a 4-saturated-(3S)-3-hydroxyacyl-CoA = a (3E)-enoyl-CoA + H2O [RHEA:20724]
  (3S)-3-hydroxybutanoyl-CoA = (3R)-3-hydroxybutanoyl-CoA [RHEA:21760]
  a (3E)-enoyl-CoA = a 4-saturated (2E)-enoyl-CoA [RHEA:45228]
  a (3Z)-enoyl-CoA = a 4-saturated (2E)-enoyl-CoA [RHEA:45900]
Other members. Genes: PHJA_000984400 (A0A830BLN3)
